Organism: Thermocrinis ruber. Proteins placed by automatic annotation (unreviewed entries).

Sub-pathway: L-leucine from 3-methyl-2-oxobutanoate
Step 1 of 4: 2-isopropylmalate synthase (EC 2.3.3.13). Genes: leuA (THERU_02720, W0DB94)
  3-methyl-2-oxobutanoate + acetyl-CoA + H2O = (2S)-2-isopropylmalate + CoA + H(+) [RHEA:21524]
Step 2 of 4: 3-isopropylmalate dehydratase (EC 4.2.1.33). Genes: leuC (THERU_05665, W0DD58), leuD (THERU_07085, W0DHG3)
  (2R,3S)-3-isopropylmalate = (2S)-2-isopropylmalate [RHEA:32287]
Step 3 of 4: 3-isopropylmalate dehydrogenase (EC 1.1.1.85). Genes: leuB (THERU_00710, W0DEF5)
  (2R,3S)-3-isopropylmalate + NAD(+) = 4-methyl-2-oxopentanoate + CO2 + NADH [RHEA:32271]
Step 4 of 4: branched-chain-amino-acid transaminase (EC 2.6.1.42). Genes: ilvE (THERU_07815, W0DI94)
  L-valine + 2-oxoglutarate = 3-methyl-2-oxobutanoate + L-glutamate [RHEA:24813]
  L-isoleucine + 2-oxoglutarate = (S)-3-methyl-2-oxopentanoate + L-glutamate [RHEA:24801]
  L-leucine + 2-oxoglutarate = 4-methyl-2-oxopentanoate + L-glutamate [RHEA:18321]

Pathway: L-leucine biosynthesis (amino-acid biosynthesis) in Thermocrinis ruber.
